Organism: Tarenaya hassleriana
Source: MapMan bin assignment (PLAZA 5.0)

Genes assigned to this bin (1):
- THA.LOC104825526

MapMan bin: Protein translocation > endoplasmic reticulum > co-translational insertion system > SRP (signal recognition particle) complex > component SRP72
Identifier: 23.3.1.1.2
Parent bin: Protein translocation > endoplasmic reticulum > co-translational insertion system > SRP (signal recognition particle) complex
